EMBL GEMs Caballeronia zhejiangensis OP 1: Nucleotides
Organism: Caballeronia zhejiangensis OP 1
3 reactions and 3 genes.
The model file names no subsystems; reactions are grouped by the subsystem or pathway that their identifiers have in BiGG, VMH, KEGG or MetaCyc, so a group may be only a fragment of its pathway.

1. Adenylate kinase (CPK1)
   CMP + CTP <-> 2 CDP  (cytosol)
   Genes: adk [WP_008342724_1]

2. Adenylate kinase (CYTK2_1)
   CTP + DCMP <-> CDP + DCDP  (cytosol)
   Genes: adk [WP_008342724_1]

3. Sulfate adenylyltransferase (SADT), EC 2.7.7.4
   ATP + H+ + Sulfate -> Adenosine 5'-phosphosulfate + Diphosphate  (cytosol)
   Genes: LDZ23_RS02845 [WP_008351120_1] and cysD [WP_008351121_1]